AGORA2 Coprococcus comes ERR1022382: Glycolysis/gluconeogenesis
Organism: Coprococcus comes ERR1022382
27 reactions and 32 genes.

reaction | equation | compartment | EC | gene rule | PMID
alcohol dehydrogenase (ethanol) | Ethanol + NAD+ <=> Acetaldehyde + H+ + NADH | cytosol | 1.1.1.1, 1.1.1.71 | ERR1022382.contigs.RAST.CDS.1363 or ERR1022382.contigs.RAST.CDS.2104 | -
Aldehyde Dehydrogenase (Acetaldehyde, NAD) | Acetaldehyde + H2O + NAD+ => Acetate + 2 H+ + NADH | cytosol | 1.2.1.3, 1.2.1.5 | ERR1022382.contigs.RAST.CDS.2763 | -
Acetyl Coenzyme A Synthetase | Acetate + ATP + CoA => Acetyl-CoA + AMP + Diphosphate | cytosol | 6.2.1.1 | - | -
Enolase | D-Glycerate 2-phosphate <=> H2O + Phosphoenolpyruvate | cytosol | 4.2.1.11 | ERR1022382.contigs.RAST.CDS.407 | -
Pyruvate Kinase | ADP + H+ + Phosphoenolpyruvate => ATP + Pyruvate | cytosol | 2.7.1.40 | ERR1022382.contigs.RAST.CDS.1709 | -
L-Lactate Dehydrogenase | L-lactate + NAD+ <=> H+ + NADH + Pyruvate | cytosol | 1.1.1.27 | ERR1022382.contigs.RAST.CDS.3238 or ERR1022382.contigs.RAST.CDS.96 | -
Pyruvate,phosphate dikinase. | ATP + phosphate + Pyruvate => AMP + H+ + Phosphoenolpyruvate + Diphosphate | cytosol | 2.7.9.1 | ERR1022382.contigs.RAST.CDS.2220 | -
fructose-1-phosphate kinase | ATP + D-Fructose 1-phosphate => ADP + D-Fructose 1,6-bisphosphate + H+ | cytosol | 2.7.1.56 | unknown gene and ERR1022382.contigs.RAST.CDS.297 | -
Fructose-Bisphosphate Aldolase | D-Fructose 1,6-bisphosphate <=> Dihydroxyacetone phosphate + Glyceraldehyde 3-phosphate | cytosol | 4.1.2.13 | ERR1022382.contigs.RAST.CDS.1232 or ERR1022382.contigs.RAST.CDS.303 | -
Triose-Phosphate Isomerase | Dihydroxyacetone phosphate <=> Glyceraldehyde 3-phosphate | cytosol | 5.3.1.1 | ERR1022382.contigs.RAST.CDS.1704 | -
Glyceraldehyde-3-Phosphate Dehydrogenase | Glyceraldehyde 3-phosphate + NAD+ + phosphate <=> 3-Phospho-D-glyceroyl phosphate + H+ + NADH | cytosol | 1.2.1.12, 1.2.1.59 | ERR1022382.contigs.RAST.CDS.1702 or ERR1022382.contigs.RAST.CDS.1905 | -
Phosphoglycerate Kinase | 3-Phospho-D-glycerate + ATP <=> 3-Phospho-D-glyceroyl phosphate + ADP | cytosol | 2.7.2.3 | ERR1022382.contigs.RAST.CDS.1703 | -
Fructose-Bisphosphatase | D-Fructose 1,6-bisphosphate + H2O => D-Fructose 6-phosphate + phosphate | cytosol | 3.1.3.11 | ERR1022382.contigs.RAST.CDS.1928 or ERR1022382.contigs.RAST.CDS.879 or ERR1022382.contigs.RAST.CDS.1927 | -
beta-D-Glucose 6-phosphate ketol-isomerase | beta-D-glucose 6-phosphate <=> D-Fructose 6-phosphate | cytosol | 5.3.1.9 | ERR1022382.contigs.RAST.CDS.3254 | -
Phosphofructokinase | ATP + D-Fructose 6-phosphate => ADP + D-Fructose 1,6-bisphosphate + H+ | cytosol | 2.7.1.11 | ERR1022382.contigs.RAST.CDS.885 or ERR1022382.contigs.RAST.CDS.103 or ERR1022382.contigs.RAST.CDS.905 | -
Glucose-6-Phosphate Isomerase | D-Glucose 6-phosphate <=> D-Fructose 6-phosphate | cytosol | 5.3.1.9 | ERR1022382.contigs.RAST.CDS.3254 | -
aldose 1-epimerase (glucose), reversible | beta D-glucose <=> D-glucose | cytosol | 5.1.3.3 | ERR1022382.contigs.RAST.CDS.80 | -
Hexokinase (D-Glucose:ATP) | ATP + D-glucose => ADP + D-Glucose 6-phosphate + H+ | cytosol | 2.7.1.1, 2.7.1.2 | ERR1022382.contigs.RAST.CDS.758 | -
alpha-D-Glucose 6-phosphate ketol-isomerase | D-Glucose 6-phosphate <=> beta-D-glucose 6-phosphate | cytosol | 5.3.1.9 | ERR1022382.contigs.RAST.CDS.3254 | -
phosphoglucomutase | beta D-Glucose 1-phosphate <=> beta-D-glucose 6-phosphate | cytosol | 5.4.2.2 | ERR1022382.contigs.RAST.CDS.1056 | -
Phosphoglucomutase | D-Glucose 1-phosphate <=> D-Glucose 6-phosphate | cytosol | 5.4.2.2, 5.4.2.5, 5.4.2.8 | - | -
glucose-1-phosphate adenylyltransferase | ATP + D-Glucose 1-phosphate + H+ => ADP alpha-D-glucoside(2-) + Diphosphate | cytosol | 2.7.7.27 | unknown gene and (ERR1022382.contigs.RAST.CDS.930 or ERR1022382.contigs.RAST.CDS.929 or ERR1022382.contigs.RAST.CDS.73 or ERR1022382.contigs.RAST.CDS.74) | -
ATPD-glucose 6-phosphotransferase | ATP + beta D-glucose => ADP + beta-D-glucose 6-phosphate + H+ | cytosol | 2.7.1.1 | ERR1022382.contigs.RAST.CDS.758 | -
pyruvate dehydrogenase (dihydrolipoamide dehydrogenase) | dihydrolipoamide + NAD+ => H+ + lipoamide + NADH | cytosol | 1.8.1.4 | ERR1022382.contigs.RAST.CDS.2213 | -
Phosphofructokinase | ATP + D-Tagatose 6-phosphate => ADP + H+ + D-Tagatose 1,6-biphosphate | cytosol | 2.7.1.11 | (unknown gene and ERR1022382.contigs.RAST.CDS.297) or (ERR1022382.contigs.RAST.CDS.905 or ERR1022382.contigs.RAST.CDS.103 or ERR1022382.contigs.RAST.CDS.885) | -
Phosphoglycerate Mutase | D-Glycerate 2-phosphate <=> 3-Phospho-D-glycerate | cytosol | 5.4.2.1, 5.4.2.11, 5.4.2.12 | ERR1022382.contigs.RAST.CDS.3198 or ERR1022382.contigs.RAST.CDS.1705 | -
D-Glyceraldehyde:NAD+ Oxidoreductase Ec:1.2.1.3 | D-Glyceraldehyde + H2O + NAD+ <=> D-glycerate + 2 H+ + NADH | cytosol | 1.2.1.3 | ERR1022382.contigs.RAST.CDS.2763 | -

Genes: ERR1022382.contigs.RAST.CDS.1363, ERR1022382.contigs.RAST.CDS.2104, ERR1022382.contigs.RAST.CDS.2763, ERR1022382.contigs.RAST.CDS.407, ERR1022382.contigs.RAST.CDS.1232, ERR1022382.contigs.RAST.CDS.303, ERR1022382.contigs.RAST.CDS.1928, ERR1022382.contigs.RAST.CDS.879, ERR1022382.contigs.RAST.CDS.1927, ERR1022382.contigs.RAST.CDS.297, ERR1022382.contigs.RAST.CDS.3254, ERR1022382.contigs.RAST.CDS.80, ERR1022382.contigs.RAST.CDS.1702, ERR1022382.contigs.RAST.CDS.1905, ERR1022382.contigs.RAST.CDS.930, ERR1022382.contigs.RAST.CDS.929, ERR1022382.contigs.RAST.CDS.73, ERR1022382.contigs.RAST.CDS.74, ERR1022382.contigs.RAST.CDS.758, ERR1022382.contigs.RAST.CDS.3238, ERR1022382.contigs.RAST.CDS.96, ERR1022382.contigs.RAST.CDS.2213, ERR1022382.contigs.RAST.CDS.885, ERR1022382.contigs.RAST.CDS.103, ERR1022382.contigs.RAST.CDS.905, ERR1022382.contigs.RAST.CDS.1703, ERR1022382.contigs.RAST.CDS.3198, ERR1022382.contigs.RAST.CDS.1705, ERR1022382.contigs.RAST.CDS.1056, ERR1022382.contigs.RAST.CDS.2220, ERR1022382.contigs.RAST.CDS.1709, ERR1022382.contigs.RAST.CDS.1704